Organism: Homo sapiens

Predicted complexes listed under this subunit:
- RAMP3, [this subunit], SMIM20, PIGL [hu.MAP3]
- RAMP3, [this subunit], FIBCD1, SMIM20, PIGL [hu.MAP3]
- RAMP3, [this subunit], NIPA1, FIBCD1, SMIM20, PIGL [hu.MAP3]

Subunit: VSNL1